Organism: Dickeya poaceiphila. Proteins placed by automatic annotation (unreviewed entries).

Sub-pathway: glycine from L-serine
Step 1 of 1: glycine hydroxymethyltransferase (EC 2.1.2.1). Genes: glyA (Dpoa569_0000929, A0A5B8I571)
  (6R)-5,10-methylene-5,6,7,8-tetrahydrofolate + glycine + H2O = (6S)-5,6,7,8-tetrahydrofolate + L-serine [RHEA:15481]

Pathway: glycine biosynthesis (amino-acid biosynthesis) in Dickeya poaceiphila.
